EMBL GEMs Amorphus coralli DSM 19760: Aromatic Compound degradation
Organism: Amorphus coralli DSM 19760
12 reactions and 11 genes.
The model file names no subsystems; reactions are grouped by the subsystem or pathway that their identifiers have in BiGG, VMH, KEGG or MetaCyc, so a group may be only a fragment of its pathway.

- NAD+ + Benzyl alcohol <=> H+ + NADH + Benzaldehyde in the cytosol. Benzyl alcohol dehydrogenase (EC 1.1.1.90), encoded by WP_018700874.1.
- H2O + NAD+ + Benzaldehyde => 2 H+ + NADH + Benzoate in the cytosol. Benzaldehyde dehydrogenase (EC 1.2.1.29), encoded by WP_018697648.1.
- ATP + CoA + 4 H+ + Benzoate => AMP + Diphosphate + Benzoyl-CoA in the cytosol. Benzoate CoA ligase (EC 6.2.1.25), encoded by WP_018700697.1.
- 4 H+ + Succinyl-CoA + Benzoate <=> Succinate + Benzoyl-CoA in the cytosol. Succinyl:benzoate CoA transferase, no gene assigned.
- Succinyl-CoA + Benzylsuccinate <=> Succinate + Benzylsuccinyl-CoA in the cytosol. Benzylsuccinate CoA-transferase (EC 2.8.3.15), encoded by WP_018697775.1 and WP_018699681.1.
- FADH2 + E-Phenylitaconyl-CoA => FAD + Benzylsuccinyl-CoA in the cytosol. Benzylsuccinyl-CoA dehydrogenase, encoded by WP_018698467.1.
- Fumarate + Toluene <=> Benzylsuccinate in the cytosol. Benzylsuccinate synthase (EC 4.1.99.11), no gene assigned.
- H2O + E-Phenylitaconyl-CoA <=> (Hydroxymethylphenyl)succinyl-CoA in the cytosol. Phenylitaconyl-CoA hydratase (EC 4.2.1.-), encoded by WP_018699762.1.
- NAD+ + (Hydroxymethylphenyl)succinyl-CoA <=> H+ + NADH + O-Succinylbenzoyl-CoA in the cytosol. 2-[hydroxy(phenyl)methyl]-succinyl-CoA dehydrogenase, no gene assigned.
- H2O + NAD+ + 4-Hydroxybenzaldehyde => 4-Hydroxybenzoate + 2 H+ + NADH in the cytosol. VNDH 2 (EC 1.2.1.64), encoded by WP_018697648.1 or WP_018698668.1.
- 4-Hydroxybenzoate + ATP + CoA => AMP + Diphosphate + 4 hydroxybenoyl CoA in the cytosol. 4-hydroxybenzoate--coenzyme A ligase (EC 6.2.1.27), encoded by WP_018700697.1.
- 6 H+ + 4 hydroxybenoyl CoA + Ferredoxin (reduced form 4:2) => H2O + Benzoyl-CoA + Ferredoxin (oxidized form 4:2) in the cytosol. 4-hydroxybenzoylCoA reducatse, encoded by WP_018701131.1 and WP_018701133.1 and WP_018701442.1.

Genes: WP_018701131.1, WP_018701133.1, WP_018701442.1, WP_018700697.1, WP_018700874.1, WP_018697648.1, WP_018698467.1, WP_018697775.1, WP_018699681.1, WP_018699762.1, WP_018698668.1